# Coenzyme metabolism > iron-sulfur cluster assembly machinery > mitochondrial ISC system > transfer phase

Organism: Anthoceros agrestis
Source: MapMan bin assignment (PLAZA 5.0)

Coenzyme metabolism > iron-sulfur cluster assembly machinery > mitochondrial ISC system > transfer phase > scaffold protein (ISC-A) (1):
AagrBONN_evm.TU.Sc2ySwM_362.959

Coenzyme metabolism > iron-sulfur cluster assembly machinery > mitochondrial ISC system > transfer phase > scaffold protein (NFU4/5) (4):
AagrBONN_evm.TU.Sc2ySwM_117.3974, AagrBONN_evm.TU.Sc2ySwM_362.2258, AagrBONN_evm.TU.Sc2ySwM_117.3971, AagrBONN_evm.TU.Sc2ySwM_117.1090

Coenzyme metabolism > iron-sulfur cluster assembly machinery > mitochondrial ISC system > transfer phase > assembly factor (INDL) (1):
AagrBONN_evm.TU.Sc2ySwM_228.4030

Coenzyme metabolism > iron-sulfur cluster assembly machinery > mitochondrial ISC system > transfer phase > assembly factor (IBA57) (3):
- AagrBONN_evm.TU.Sc2ySwM_344.736
- AagrBONN_evm.TU.Sc2ySwM_344.731
- AagrBONN_evm.TU.Sc2ySwM_344.739

Coenzyme metabolism > iron-sulfur cluster assembly machinery > mitochondrial ISC system > transfer phase > chaperone (HSCA) (1):
AagrBONN_evm.TU.Sc2ySwM_117.64

Coenzyme metabolism > iron-sulfur cluster assembly machinery > mitochondrial ISC system > transfer phase > chaperone (HSCB) (1):
- AagrBONN_evm.TU.Sc2ySwM_117.1093

Identifier: 7.11.2.2
Parent bin: Coenzyme metabolism > iron-sulfur cluster assembly machinery > mitochondrial ISC system
Child terms with annotated genes: Coenzyme metabolism > iron-sulfur cluster assembly machinery > mitochondrial ISC system > transfer phase > scaffold protein (ISC-A) (1); Coenzyme metabolism > iron-sulfur cluster assembly machinery > mitochondrial ISC system > transfer phase > scaffold protein (NFU4/5) (4); Coenzyme metabolism > iron-sulfur cluster assembly machinery > mitochondrial ISC system > transfer phase > assembly factor (INDL) (1); Coenzyme metabolism > iron-sulfur cluster assembly machinery > mitochondrial ISC system > transfer phase > assembly factor (IBA57) (3); Coenzyme metabolism > iron-sulfur cluster assembly machinery > mitochondrial ISC system > transfer phase > chaperone (HSCA) (1); Coenzyme metabolism > iron-sulfur cluster assembly machinery > mitochondrial ISC system > transfer phase > chaperone (HSCB) (1)
